Organism: Indolivaga capnocytophagoides. Proteins placed by automatic annotation (unreviewed entries).

Sub-pathway: acetyl-CoA from acetate
Step 1 of 2: acetate kinase (EC 2.7.2.1). Genes: ackA (E2605_03850, A0A4Y8L9P5)
  acetate + ATP = acetyl phosphate + ADP [RHEA:11352]

Pathway: acetyl-CoA biosynthesis (metabolic intermediate biosynthesis) in Indolivaga capnocytophagoides.
